# Other types of O-glycan biosynthesis - Schistosoma haematobium (urinary blood fluke)
KEGG pathway shx00514
Organism: Schistosoma haematobium (urinary blood fluke) (Eukaryotes > Animals > other Protostomes > Flatworms)
Projected from a reference pathway through KEGG orthologs, so not all of it need apply to this organism.
Class: Metabolism > Glycan biosynthesis and metabolism

[Reactions]
  UDP-alpha-D-galactose + Procollagen 5-hydroxy-L-lysine <=> UDP + 5-(D-Galactosyloxy)-L-lysine-procollagen (R03380, EC 2.4.1.50). Catalysed by collagen beta-1,O-galactosyltransferase: MS3_00003943.
  UDP-N-acetyl-D-galactosamine + [Protein]-L-serine <=> UDP + Tn antigen (R05907, EC 2.4.1.41). Catalysed by polypeptide N-acetylgalactosaminyltransferase: PGANT9 (MS3_00002308), GALNT1 (MS3_00002472), PGANT6 (MS3_00003051).
  UDP-D-galactose + Tn antigen <=> UDP + Thomsen-Friedenreich antigen (R05908, EC 2.4.1.122). Catalysed by glycoprotein-N-acetylgalactosamine 3-beta-galactosyltransferase: C1GALT1_3 (MS3_00007893), ARMH3 (MS3_00007911), C1GALT1_6 (MS3_00008123).
  GDP-L-fucose + [Protein]-L-serine <=> GDP + G13052 (R09295, EC 2.4.1.221). Catalysed by peptide-O-fucosyltransferase: POFUT2 (MS3_00002422), POFUT1_1 (MS3_00006311).
